Glycerophospholipid metabolism in Tetrapisispora phaffii (part 7 of 7)
Subsystem of ecModel (Yeast-Species-GEMs, ec_Tetrapisispora_phaffii_GEM), a genome-scale metabolic model of Tetrapisispora phaffii. It holds 907 reactions and 39 genes.

- monolysocardiolipin (1-16:0, 2-18:1, 4-16:1) + phosphatidylcholine (1-18:1, 2-16:1) → cardiolipin (1-16:0, 2-18:1, 3-16:1, 4-16:1) + 1-acylglycerophosphocholine (18:1) in the mitochondrial membrane. MLCL (1-16:0, 2-18:1, 4-16:1):PC (1-18:1, 2-16:1) acyltransferase, mitochondrial membrane (EC 2.3.1.23), encoded by TAZ1.
- cardiolipin (1-16:0, 2-18:1, 3-16:1, 4-16:1) + 1-acylglycerophosphocholine (18:1) → monolysocardiolipin (1-16:0, 2-18:1, 4-16:1) + phosphatidylcholine (1-18:1, 2-16:1) in the mitochondrial membrane. MLCL (1-16:0, 2-18:1, 4-16:1):PC (1-18:1, 2-16:1) acyltransferase, mitochondrial membrane (reversible) (EC 2.3.1.23), encoded by TAZ1.
- monolysocardiolipin (1-16:0, 2-18:1, 4-16:1) + phosphatidylcholine (1-16:1, 2-18:1) → cardiolipin (1-16:0, 2-18:1, 3-18:1, 4-16:1) + 1-acylglycerophosphocholine (16:1) in the mitochondrial membrane. MLCL (1-16:0, 2-18:1, 4-16:1):PC (1-16:1, 2-18:1) acyltransferase, mitochondrial membrane (EC 2.3.1.23), encoded by TAZ1.
- cardiolipin (1-16:0, 2-18:1, 3-18:1, 4-16:1) + 1-acylglycerophosphocholine (16:1) → monolysocardiolipin (1-16:0, 2-18:1, 4-16:1) + phosphatidylcholine (1-16:1, 2-18:1) in the mitochondrial membrane. MLCL (1-16:0, 2-18:1, 4-16:1):PC (1-16:1, 2-18:1) acyltransferase, mitochondrial membrane (reversible) (EC 2.3.1.23), encoded by TAZ1.
- monolysocardiolipin (1-16:0, 2-18:1, 4-16:1) + phosphatidylcholine (1-18:0, 2-18:1) → cardiolipin (1-16:0, 2-18:1, 3-18:1, 4-16:1) + 1-acylglycerophosphocholine (18:0) in the mitochondrial membrane. MLCL (1-16:0, 2-18:1, 4-16:1):PC (1-18:0, 2-18:1) acyltransferase, mitochondrial membrane (EC 2.3.1.23), encoded by TAZ1.
- cardiolipin (1-16:0, 2-18:1, 3-18:1, 4-16:1) + 1-acylglycerophosphocholine (18:0) → monolysocardiolipin (1-16:0, 2-18:1, 4-16:1) + phosphatidylcholine (1-18:0, 2-18:1) in the mitochondrial membrane. MLCL (1-16:0, 2-18:1, 4-16:1):PC (1-18:0, 2-18:1) acyltransferase, mitochondrial membrane (reversible) (EC 2.3.1.23), encoded by TAZ1.
- monolysocardiolipin (1-16:0, 2-18:1, 4-16:1) + phosphatidylcholine (1-18:1, 2-18:1) → cardiolipin (1-16:0, 2-18:1, 3-18:1, 4-16:1) + 1-acylglycerophosphocholine (18:1) in the mitochondrial membrane. MLCL (1-16:0, 2-18:1, 4-16:1):PC (1-18:1, 2-18:1) acyltransferase, mitochondrial membrane (EC 2.3.1.23), encoded by TAZ1.
- cardiolipin (1-16:0, 2-18:1, 3-18:1, 4-16:1) + 1-acylglycerophosphocholine (18:1) → monolysocardiolipin (1-16:0, 2-18:1, 4-16:1) + phosphatidylcholine (1-18:1, 2-18:1) in the mitochondrial membrane. MLCL (1-16:0, 2-18:1, 4-16:1):PC (1-18:1, 2-18:1) acyltransferase, mitochondrial membrane (reversible) (EC 2.3.1.23), encoded by TAZ1.
- monolysocardiolipin (1-18:0, 2-16:1, 4-18:1) + phosphatidylcholine (1-18:1, 2-18:1) → 1-acylglycerophosphocholine (18:1) + cardiolipin (1-18:0, 2-16:1, 3-18:1, 4-18:1) in the mitochondrial membrane. MLCL (1-18:0, 2-16:1, 4-18:1):PC (1-18:1, 2-18:1) acyltransferase, mitochondrial membrane (EC 2.3.1.23), encoded by TAZ1.
- 1-acylglycerophosphocholine (18:1) + cardiolipin (1-18:1, 2-16:1, 3-18:1, 4-18:1) → monolysocardiolipin (1-18:1, 2-16:1, 4-18:1) + phosphatidylcholine (1-18:1, 2-18:1) in the mitochondrial membrane. MLCL (1-18:1, 2-16:1, 4-18:1):PC (1-18:1, 2-18:1) acyltransferase, mitochondrial membrane (reversible) (EC 2.3.1.23), encoded by TAZ1.
- monolysocardiolipin (1-18:1, 2-16:1, 4-18:1) + phosphatidylcholine (1-18:0, 2-18:1) → 1-acylglycerophosphocholine (18:0) + cardiolipin (1-18:1, 2-16:1, 3-18:1, 4-18:1) in the mitochondrial membrane. MLCL (1-18:1, 2-16:1, 4-18:1):PC (1-18:0, 2-18:1) acyltransferase, mitochondrial membrane (EC 2.3.1.23), encoded by TAZ1.
- 1-acylglycerophosphocholine (18:0) + cardiolipin (1-16:0, 2-16:1, 3-18:1, 4-18:1) → monolysocardiolipin (1-16:0, 2-16:1, 4-18:1) + phosphatidylcholine (1-18:0, 2-18:1) in the mitochondrial membrane. MLCL (1-16:0, 2-16:1, 4-18:1):PC (1-18:0, 2-18:1) acyltransferase, mitochondrial membrane (reversible) (EC 2.3.1.23), encoded by TAZ1.
- monolysocardiolipin (1-18:0, 2-16:1, 4-18:1) + phosphatidylcholine (1-18:0, 2-18:1) → 1-acylglycerophosphocholine (18:0) + cardiolipin (1-18:0, 2-16:1, 3-18:1, 4-18:1) in the mitochondrial membrane. MLCL (1-18:0, 2-16:1, 4-18:1):PC (1-18:0, 2-18:1) acyltransferase, mitochondrial membrane (EC 2.3.1.23), encoded by TAZ1.
- 1-acylglycerophosphocholine (18:0) + cardiolipin (1-16:1, 2-16:1, 3-18:1, 4-18:1) → monolysocardiolipin (1-16:1, 2-16:1, 4-18:1) + phosphatidylcholine (1-18:0, 2-18:1) in the mitochondrial membrane. MLCL (1-16:1, 2-16:1, 4-18:1):PC (1-18:0, 2-18:1) acyltransferase, mitochondrial membrane (reversible) (EC 2.3.1.23), encoded by TAZ1.
- monolysocardiolipin (1-16:0, 2-18:1, 4-18:1) + phosphatidylcholine (1-18:0, 2-18:1) → 1-acylglycerophosphocholine (18:0) + cardiolipin (1-16:0, 2-18:1, 3-18:1, 4-18:1) in the mitochondrial membrane. MLCL (1-16:0, 2-18:1, 4-18:1):PC (1-18:0, 2-18:1) acyltransferase, mitochondrial membrane (EC 2.3.1.23), encoded by TAZ1.
- 1-acylglycerophosphocholine (18:0) + cardiolipin (1-18:0, 2-16:1, 3-18:1, 4-18:1) → monolysocardiolipin (1-18:0, 2-16:1, 4-18:1) + phosphatidylcholine (1-18:0, 2-18:1) in the mitochondrial membrane. MLCL (1-18:0, 2-16:1, 4-18:1):PC (1-18:0, 2-18:1) acyltransferase, mitochondrial membrane (reversible) (EC 2.3.1.23), encoded by TAZ1.
- monolysocardiolipin (1-16:1, 2-18:1, 4-18:1) + phosphatidylcholine (1-18:0, 2-18:1) → 1-acylglycerophosphocholine (18:0) + cardiolipin (1-16:1, 2-18:1, 3-18:1, 4-18:1) in the mitochondrial membrane. MLCL (1-16:1, 2-18:1, 4-18:1):PC (1-18:0, 2-18:1) acyltransferase, mitochondrial membrane (EC 2.3.1.23), encoded by TAZ1.
- 1-acylglycerophosphocholine (18:0) + cardiolipin (1-18:1, 2-16:1, 3-18:1, 4-18:1) → monolysocardiolipin (1-18:1, 2-16:1, 4-18:1) + phosphatidylcholine (1-18:0, 2-18:1) in the mitochondrial membrane. MLCL (1-18:1, 2-16:1, 4-18:1):PC (1-18:0, 2-18:1) acyltransferase, mitochondrial membrane (reversible) (EC 2.3.1.23), encoded by TAZ1.
- monolysocardiolipin (1-18:1, 2-16:1, 4-18:1) + phosphatidylcholine (1-18:1, 2-18:1) → 1-acylglycerophosphocholine (18:1) + cardiolipin (1-18:1, 2-16:1, 3-18:1, 4-18:1) in the mitochondrial membrane. MLCL (1-18:1, 2-16:1, 4-18:1):PC (1-18:1, 2-18:1) acyltransferase, mitochondrial membrane (EC 2.3.1.23), encoded by TAZ1.
- cardiolipin (1-16:0, 2-18:1, 3-16:1, 4-18:1) + 1-acylglycerophosphocholine (18:1) → monolysocardiolipin (1-16:0, 2-18:1, 4-18:1) + phosphatidylcholine (1-18:1, 2-16:1) in the mitochondrial membrane. MLCL (1-16:0, 2-18:1, 4-18:1):PC (1-18:1, 2-16:1) acyltransferase, mitochondrial membrane (reversible) (EC 2.3.1.23), encoded by TAZ1.
- monolysocardiolipin (1-16:0, 2-18:1, 4-18:1) + phosphatidylcholine (1-16:0, 2-16:1) → cardiolipin (1-16:0, 2-18:1, 3-16:1, 4-18:1) + 1-acylglycerophosphocholine (16:0) in the mitochondrial membrane. MLCL (1-16:0, 2-18:1, 4-18:1):PC (1-16:0, 2-16:1) acyltransferase, mitochondrial membrane (EC 2.3.1.23), encoded by TAZ1.
- H2O + cardiolipin (1-16:0, 2-18:1, 3-16:1, 4-18:1) → H+ + palmitate + monolysocardiolipin (2-18:1, 3-16:1, 4-18:1) in the mitochondrial membrane. CL (1-16:0, 2-18:1, 3-16:1, 4-18:1) phospholipase (1-position), mitochondrial membrane (EC 3.5.1.-), encoded by CLD1.
- cardiolipin (1-16:0, 2-18:1, 3-16:1, 4-18:1) + 1-acylglycerophosphocholine (16:0) → monolysocardiolipin (1-16:0, 2-18:1, 4-18:1) + phosphatidylcholine (1-16:0, 2-16:1) in the mitochondrial membrane. MLCL (1-16:0, 2-18:1, 4-18:1):PC (1-16:0, 2-16:1) acyltransferase, mitochondrial membrane (reversible) (EC 2.3.1.23), encoded by TAZ1.
- monolysocardiolipin (1-16:0, 2-18:1, 4-18:1) + phosphatidylcholine (1-16:1, 2-16:1) → cardiolipin (1-16:0, 2-18:1, 3-16:1, 4-18:1) + 1-acylglycerophosphocholine (16:1) in the mitochondrial membrane. MLCL (1-16:0, 2-18:1, 4-18:1):PC (1-16:1, 2-16:1) acyltransferase, mitochondrial membrane (EC 2.3.1.23), encoded by TAZ1.
- cardiolipin (1-16:0, 2-18:1, 3-16:1, 4-18:1) + 1-acylglycerophosphocholine (16:1) → monolysocardiolipin (1-16:0, 2-18:1, 4-18:1) + phosphatidylcholine (1-16:1, 2-16:1) in the mitochondrial membrane. MLCL (1-16:0, 2-18:1, 4-18:1):PC (1-16:1, 2-16:1) acyltransferase, mitochondrial membrane (reversible) (EC 2.3.1.23), encoded by TAZ1.
- monolysocardiolipin (1-16:0, 2-18:1, 4-18:1) + phosphatidylcholine (1-18:0, 2-16:1) → cardiolipin (1-16:0, 2-18:1, 3-16:1, 4-18:1) + 1-acylglycerophosphocholine (18:0) in the mitochondrial membrane. MLCL (1-16:0, 2-18:1, 4-18:1):PC (1-18:0, 2-16:1) acyltransferase, mitochondrial membrane (EC 2.3.1.23), encoded by TAZ1.
- cardiolipin (1-16:0, 2-18:1, 3-16:1, 4-18:1) + 1-acylglycerophosphocholine (18:0) → monolysocardiolipin (1-16:0, 2-18:1, 4-18:1) + phosphatidylcholine (1-18:0, 2-16:1) in the mitochondrial membrane. MLCL (1-16:0, 2-18:1, 4-18:1):PC (1-18:0, 2-16:1) acyltransferase, mitochondrial membrane (reversible) (EC 2.3.1.23), encoded by TAZ1.
- monolysocardiolipin (1-16:0, 2-18:1, 4-18:1) + phosphatidylcholine (1-18:1, 2-16:1) → cardiolipin (1-16:0, 2-18:1, 3-16:1, 4-18:1) + 1-acylglycerophosphocholine (18:1) in the mitochondrial membrane. MLCL (1-16:0, 2-18:1, 4-18:1):PC (1-18:1, 2-16:1) acyltransferase, mitochondrial membrane (EC 2.3.1.23), encoded by TAZ1.
- 1-acylglycerophosphocholine (18:1) + cardiolipin (1-16:0, 2-18:1, 3-18:1, 4-18:1) → monolysocardiolipin (1-16:0, 2-18:1, 4-18:1) + phosphatidylcholine (1-18:1, 2-18:1) in the mitochondrial membrane. MLCL (1-16:0, 2-18:1, 4-18:1):PC (1-18:1, 2-18:1) acyltransferase, mitochondrial membrane (reversible) (EC 2.3.1.23), encoded by TAZ1.
- monolysocardiolipin (1-16:0, 2-18:1, 4-18:1) + phosphatidylcholine (1-16:0, 2-18:1) → 1-acylglycerophosphocholine (16:0) + cardiolipin (1-16:0, 2-18:1, 3-18:1, 4-18:1) in the mitochondrial membrane. MLCL (1-16:0, 2-18:1, 4-18:1):PC (1-16:0, 2-18:1) acyltransferase, mitochondrial membrane (EC 2.3.1.23), encoded by TAZ1.
- 1-acylglycerophosphocholine (16:0) + cardiolipin (1-18:0, 2-16:1, 3-18:1, 4-18:1) → monolysocardiolipin (1-18:0, 2-16:1, 4-18:1) + phosphatidylcholine (1-16:0, 2-18:1) in the mitochondrial membrane. MLCL (1-18:0, 2-16:1, 4-18:1):PC (1-16:0, 2-18:1) acyltransferase, mitochondrial membrane (reversible) (EC 2.3.1.23), encoded by TAZ1.
- 1-acylglycerophosphocholine (16:0) + cardiolipin (1-18:1, 2-16:1, 3-18:1, 4-18:1) → monolysocardiolipin (1-18:1, 2-16:1, 4-18:1) + phosphatidylcholine (1-16:0, 2-18:1) in the mitochondrial membrane. MLCL (1-18:1, 2-16:1, 4-18:1):PC (1-16:0, 2-18:1) acyltransferase, mitochondrial membrane (reversible) (EC 2.3.1.23), encoded by TAZ1.
- 1-acylglycerophosphocholine (16:0) + cardiolipin (1-16:0, 2-18:1, 3-18:1, 4-18:1) → monolysocardiolipin (1-16:0, 2-18:1, 4-18:1) + phosphatidylcholine (1-16:0, 2-18:1) in the mitochondrial membrane. MLCL (1-16:0, 2-18:1, 4-18:1):PC (1-16:0, 2-18:1) acyltransferase, mitochondrial membrane (reversible) (EC 2.3.1.23), encoded by TAZ1.
- monolysocardiolipin (1-16:0, 2-18:1, 4-18:1) + phosphatidylcholine (1-16:1, 2-18:1) → 1-acylglycerophosphocholine (16:1) + cardiolipin (1-16:0, 2-18:1, 3-18:1, 4-18:1) in the mitochondrial membrane. MLCL (1-16:0, 2-18:1, 4-18:1):PC (1-16:1, 2-18:1) acyltransferase, mitochondrial membrane (EC 2.3.1.23), encoded by TAZ1.
- 1-acylglycerophosphocholine (16:1) + cardiolipin (1-18:0, 2-16:1, 3-18:1, 4-18:1) → monolysocardiolipin (1-18:0, 2-16:1, 4-18:1) + phosphatidylcholine (1-16:1, 2-18:1) in the mitochondrial membrane. MLCL (1-18:0, 2-16:1, 4-18:1):PC (1-16:1, 2-18:1) acyltransferase, mitochondrial membrane (reversible) (EC 2.3.1.23), encoded by TAZ1.
- monolysocardiolipin (1-16:1, 2-18:1, 4-18:1) + phosphatidylcholine (1-16:1, 2-18:1) → 1-acylglycerophosphocholine (16:1) + cardiolipin (1-16:1, 2-18:1, 3-18:1, 4-18:1) in the mitochondrial membrane. MLCL (1-16:1, 2-18:1, 4-18:1):PC (1-16:1, 2-18:1) acyltransferase, mitochondrial membrane (EC 2.3.1.23), encoded by TAZ1.
- 1-acylglycerophosphocholine (16:1) + cardiolipin (1-18:1, 2-16:1, 3-18:1, 4-18:1) → monolysocardiolipin (1-18:1, 2-16:1, 4-18:1) + phosphatidylcholine (1-16:1, 2-18:1) in the mitochondrial membrane. MLCL (1-18:1, 2-16:1, 4-18:1):PC (1-16:1, 2-18:1) acyltransferase, mitochondrial membrane (reversible) (EC 2.3.1.23), encoded by TAZ1.
- 1-acylglycerophosphocholine (16:1) + cardiolipin (1-16:0, 2-18:1, 3-18:1, 4-18:1) → monolysocardiolipin (1-16:0, 2-18:1, 4-18:1) + phosphatidylcholine (1-16:1, 2-18:1) in the mitochondrial membrane. MLCL (1-16:0, 2-18:1, 4-18:1):PC (1-16:1, 2-18:1) acyltransferase, mitochondrial membrane (reversible) (EC 2.3.1.23), encoded by TAZ1.
- monolysocardiolipin (1-16:0, 2-18:1, 4-18:1) + phosphatidylcholine (1-18:1, 2-18:1) → 1-acylglycerophosphocholine (18:1) + cardiolipin (1-16:0, 2-18:1, 3-18:1, 4-18:1) in the mitochondrial membrane. MLCL (1-16:0, 2-18:1, 4-18:1):PC (1-18:1, 2-18:1) acyltransferase, mitochondrial membrane (EC 2.3.1.23), encoded by TAZ1.
- 1-acylglycerophosphocholine (18:1) + cardiolipin (1-16:1, 2-18:1, 3-18:1, 4-18:1) → monolysocardiolipin (1-16:1, 2-18:1, 4-18:1) + phosphatidylcholine (1-18:1, 2-18:1) in the mitochondrial membrane. MLCL (1-16:1, 2-18:1, 4-18:1):PC (1-18:1, 2-18:1) acyltransferase, mitochondrial membrane (reversible) (EC 2.3.1.23), encoded by TAZ1.
- monolysocardiolipin (1-16:1, 2-18:1, 4-18:1) + phosphatidylcholine (1-18:1, 2-18:1) → 1-acylglycerophosphocholine (18:1) + cardiolipin (1-16:1, 2-18:1, 3-18:1, 4-18:1) in the mitochondrial membrane. MLCL (1-16:1, 2-18:1, 4-18:1):PC (1-18:1, 2-18:1) acyltransferase, mitochondrial membrane (EC 2.3.1.23), encoded by TAZ1.
- 1-acylglycerophosphocholine (16:0) + cardiolipin (1-16:1, 2-18:1, 3-18:1, 4-18:1) → monolysocardiolipin (1-16:1, 2-18:1, 4-18:1) + phosphatidylcholine (1-16:0, 2-18:1) in the mitochondrial membrane. MLCL (1-16:1, 2-18:1, 4-18:1):PC (1-16:0, 2-18:1) acyltransferase, mitochondrial membrane (reversible) (EC 2.3.1.23), encoded by TAZ1.
- 1-acylglycerophosphocholine (16:1) + cardiolipin (1-16:1, 2-18:1, 3-18:1, 4-18:1) → monolysocardiolipin (1-16:1, 2-18:1, 4-18:1) + phosphatidylcholine (1-16:1, 2-18:1) in the mitochondrial membrane. MLCL (1-16:1, 2-18:1, 4-18:1):PC (1-16:1, 2-18:1) acyltransferase, mitochondrial membrane (reversible) (EC 2.3.1.23), encoded by TAZ1.
- 1-acylglycerophosphocholine (18:0) + cardiolipin (1-16:1, 2-18:1, 3-18:1, 4-18:1) → monolysocardiolipin (1-16:1, 2-18:1, 4-18:1) + phosphatidylcholine (1-18:0, 2-18:1) in the mitochondrial membrane. MLCL (1-16:1, 2-18:1, 4-18:1):PC (1-18:0, 2-18:1) acyltransferase, mitochondrial membrane (reversible) (EC 2.3.1.23), encoded by TAZ1.
- 1-acylglycerophosphocholine (18:0) + cardiolipin (1-16:0, 2-18:1, 3-18:1, 4-18:1) → monolysocardiolipin (1-16:0, 2-18:1, 4-18:1) + phosphatidylcholine (1-18:0, 2-18:1) in the mitochondrial membrane. MLCL (1-16:0, 2-18:1, 4-18:1):PC (1-18:0, 2-18:1) acyltransferase, mitochondrial membrane (reversible) (EC 2.3.1.23), encoded by TAZ1.
- H2O + cardiolipin (1-16:0, 2-16:1, 3-16:0, 4-16:1) → H+ + palmitate + monolysocardiolipin (1-16:0, 2-16:1, 4-16:1) in the mitochondrial membrane. CL (1-16:0, 2-16:1, 3-16:0, 4-16:1) phospholipase (3-position), mitochondrial membrane (EC 3.5.1.-), encoded by CLD1.
- CDP-diacylglycerol (1-16:0, 2-16:1) + phosphatidylglycerol (1-16:1, 2-16:1) → H+ + CMP + cardiolipin (1-16:0, 2-16:1, 3-16:1, 4-16:1) in the mitochondrial membrane. CL synthase (1-16:0, 2-16:1, 3-16:1, 4-16:1), mitochondrial membrane (EC 2.7.8.41), encoded by CRD1.
- CDP-diacylglycerol (1-16:0, 2-16:1) + phosphatidylglycerol (1-18:0, 2-16:1) → H+ + CMP + cardiolipin (1-16:0, 2-16:1, 3-18:0, 4-16:1) in the mitochondrial membrane. CL synthase (1-16:0, 2-16:1, 3-18:0, 4-16:1), mitochondrial membrane (EC 2.7.8.41), encoded by CRD1.
- H2O + cardiolipin (1-16:0, 2-16:1, 3-18:0, 4-16:1) → H+ + palmitate + monolysocardiolipin (2-16:1, 3-18:0, 4-16:1) in the mitochondrial membrane. CL (1-16:0, 2-16:1, 3-18:0, 4-16:1) phospholipase (1-position), mitochondrial membrane (EC 3.5.1.-), encoded by CLD1.
- H2O + cardiolipin (1-16:0, 2-16:1, 3-18:0, 4-16:1) → H+ + stearate + monolysocardiolipin (1-16:0, 2-16:1, 4-16:1) in the mitochondrial membrane. CL (1-16:0, 2-16:1, 3-18:0, 4-16:1) phospholipase (3-position), mitochondrial membrane (EC 3.5.1.-), encoded by CLD1.
- CDP-diacylglycerol (1-16:0, 2-16:1) + phosphatidylglycerol (1-18:1, 2-16:1) → H+ + CMP + cardiolipin (1-16:0, 2-16:1, 3-18:1, 4-16:1) in the mitochondrial membrane. CL synthase (1-16:0, 2-16:1, 3-18:1, 4-16:1), mitochondrial membrane (EC 2.7.8.41), encoded by CRD1.
- CDP-diacylglycerol (1-16:0, 2-16:1) + phosphatidylglycerol (1-16:0, 2-18:1) → H+ + CMP + cardiolipin (1-16:0, 2-16:1, 3-16:0, 4-18:1) in the mitochondrial membrane. CL synthase (1-16:0, 2-16:1, 3-16:0, 4-18:1), mitochondrial membrane (EC 2.7.8.41), encoded by CRD1.
- H2O + cardiolipin (1-16:0, 2-16:1, 3-16:0, 4-18:1) → H+ + palmitate + monolysocardiolipin (2-16:1, 3-16:0, 4-18:1) in the mitochondrial membrane. CL (1-16:0, 2-16:1, 3-16:0, 4-18:1) phospholipase (1-position), mitochondrial membrane (EC 3.5.1.-), encoded by CLD1.
- H2O + cardiolipin (1-16:0, 2-16:1, 3-16:0, 4-18:1) → H+ + palmitate + monolysocardiolipin (1-16:0, 2-16:1, 4-18:1) in the mitochondrial membrane. CL (1-16:0, 2-16:1, 3-16:0, 4-18:1) phospholipase (3-position), mitochondrial membrane (EC 3.5.1.-), encoded by CLD1.
- CDP-diacylglycerol (1-16:0, 2-16:1) + phosphatidylglycerol (1-16:1, 2-18:1) → H+ + CMP + cardiolipin (1-16:0, 2-16:1, 3-16:1, 4-18:1) in the mitochondrial membrane. CL synthase (1-16:0, 2-16:1, 3-16:1, 4-18:1), mitochondrial membrane (EC 2.7.8.41), encoded by CRD1.
- diphosphate + CDP-diacylglycerol (1-16:0, 2-16:1) → phosphatidate (1-16:0, 2-16:1) + CTP + H+ in the mitochondrial membrane. CDP-diacylglycerol synthase (1-16:0, 2-16:1), mitochondrial membrane (reversible) (EC 2.7.7.41), encoded by CDS1.
- CTP + H+ + phosphatidate (1-16:1, 2-16:1) → diphosphate + CDP-diacylglycerol (1-16:1, 2-16:1) in the mitochondrial membrane. CDP-diacylglycerol synthase (1-16:1, 2-16:1), mitochondrial membrane (EC 2.7.7.41), encoded by CDS1.
- CDP-diacylglycerol (1-16:1, 2-16:1) + phosphatidylglycerol (1-16:0, 2-16:1) → H+ + CMP + cardiolipin (1-16:1, 2-16:1, 3-16:0, 4-16:1) in the mitochondrial membrane. CL synthase (1-16:1, 2-16:1, 3-16:0, 4-16:1), mitochondrial membrane (EC 2.7.8.41), encoded by CRD1.
- CDP-diacylglycerol (1-16:1, 2-16:1) + phosphatidylglycerol (1-16:1, 2-16:1) → H+ + CMP + cardiolipin (1-16:1, 2-16:1, 3-16:1, 4-16:1) in the mitochondrial membrane. CL synthase (1-16:1, 2-16:1, 3-16:1, 4-16:1), mitochondrial membrane (EC 2.7.8.41), encoded by CRD1.
- CDP-diacylglycerol (1-16:1, 2-16:1) + phosphatidylglycerol (1-18:0, 2-16:1) → H+ + CMP + cardiolipin (1-16:1, 2-16:1, 3-18:0, 4-16:1) in the mitochondrial membrane. CL synthase (1-16:1, 2-16:1, 3-18:0, 4-16:1), mitochondrial membrane (EC 2.7.8.41), encoded by CRD1.
- CDP-diacylglycerol (1-16:1, 2-16:1) + phosphatidylglycerol (1-18:1, 2-16:1) → H+ + CMP + cardiolipin (1-16:1, 2-16:1, 3-18:1, 4-16:1) in the mitochondrial membrane. CL synthase (1-16:1, 2-16:1, 3-18:1, 4-16:1), mitochondrial membrane (EC 2.7.8.41), encoded by CRD1.
- CDP-diacylglycerol (1-16:1, 2-16:1) + phosphatidylglycerol (1-16:0, 2-18:1) → H+ + CMP + cardiolipin (1-16:1, 2-16:1, 3-16:0, 4-18:1) in the mitochondrial membrane. CL synthase (1-16:1, 2-16:1, 3-16:0, 4-18:1), mitochondrial membrane (EC 2.7.8.41), encoded by CRD1.
- CDP-diacylglycerol (1-16:1, 2-16:1) + phosphatidylglycerol (1-16:1, 2-18:1) → H+ + CMP + cardiolipin (1-16:1, 2-16:1, 3-16:1, 4-18:1) in the mitochondrial membrane. CL synthase (1-16:1, 2-16:1, 3-16:1, 4-18:1), mitochondrial membrane (EC 2.7.8.41), encoded by CRD1.
- diphosphate + CDP-diacylglycerol (1-16:1, 2-16:1) → CTP + H+ + phosphatidate (1-16:1, 2-16:1) in the mitochondrial membrane. CDP-diacylglycerol synthase (1-16:1, 2-16:1), mitochondrial membrane (reversible) (EC 2.7.7.41), encoded by CDS1.
- CTP + H+ + phosphatidate (1-18:0, 2-16:1) → diphosphate + CDP-diacylglycerol (1-18:0, 2-16:1) in the mitochondrial membrane. CDP-diacylglycerol synthase (1-18:0, 2-16:1), mitochondrial membrane (EC 2.7.7.41), encoded by CDS1.
- CDP-diacylglycerol (1-18:0, 2-16:1) + phosphatidylglycerol (1-16:0, 2-16:1) → H+ + CMP + cardiolipin (1-18:0, 2-16:1, 3-16:0, 4-16:1) in the mitochondrial membrane. CL synthase (1-18:0, 2-16:1, 3-16:0, 4-16:1), mitochondrial membrane (EC 2.7.8.41), encoded by CRD1.
- H2O + cardiolipin (1-18:0, 2-16:1, 3-16:0, 4-16:1) → H+ + monolysocardiolipin (2-16:1, 3-16:0, 4-16:1) + stearate in the mitochondrial membrane. CL (1-18:0, 2-16:1, 3-16:0, 4-16:1) phospholipase (1-position), mitochondrial membrane (EC 3.5.1.-), encoded by CLD1.
- H2O + cardiolipin (1-18:0, 2-16:1, 3-16:0, 4-16:1) → H+ + palmitate + monolysocardiolipin (1-18:0, 2-16:1, 4-16:1) in the mitochondrial membrane. CL (1-18:0, 2-16:1, 3-16:0, 4-16:1) phospholipase (3-position), mitochondrial membrane (EC 3.5.1.-), encoded by CLD1.
- CDP-diacylglycerol (1-18:0, 2-16:1) + phosphatidylglycerol (1-16:1, 2-16:1) → H+ + CMP + cardiolipin (1-18:0, 2-16:1, 3-16:1, 4-16:1) in the mitochondrial membrane. CL synthase (1-18:0, 2-16:1, 3-16:1, 4-16:1), mitochondrial membrane (EC 2.7.8.41), encoded by CRD1.
- CDP-diacylglycerol (1-18:0, 2-16:1) + phosphatidylglycerol (1-18:0, 2-16:1) → H+ + CMP + cardiolipin (1-18:0, 2-16:1, 3-18:0, 4-16:1) in the mitochondrial membrane. CL synthase (1-18:0, 2-16:1, 3-18:0, 4-16:1), mitochondrial membrane (EC 2.7.8.41), encoded by CRD1.
- H2O + cardiolipin (1-18:0, 2-16:1, 3-18:0, 4-16:1) → H+ + monolysocardiolipin (2-16:1, 3-18:0, 4-16:1) + stearate in the mitochondrial membrane. CL (1-18:0, 2-16:1, 3-18:0, 4-16:1) phospholipase (1-position), mitochondrial membrane (EC 3.5.1.-), encoded by CLD1.
- H2O + cardiolipin (1-18:0, 2-16:1, 3-18:0, 4-16:1) → H+ + stearate + monolysocardiolipin (1-18:0, 2-16:1, 4-16:1) in the mitochondrial membrane. CL (1-18:0, 2-16:1, 3-18:0, 4-16:1) phospholipase (3-position), mitochondrial membrane (EC 3.5.1.-), encoded by CLD1.
- CDP-diacylglycerol (1-18:0, 2-16:1) + phosphatidylglycerol (1-18:1, 2-16:1) → H+ + CMP + cardiolipin (1-18:0, 2-16:1, 3-18:1, 4-16:1) in the mitochondrial membrane. CL synthase (1-18:0, 2-16:1, 3-18:1, 4-16:1), mitochondrial membrane (EC 2.7.8.41), encoded by CRD1.
- CDP-diacylglycerol (1-18:0, 2-16:1) + phosphatidylglycerol (1-16:0, 2-18:1) → H+ + CMP + cardiolipin (1-18:0, 2-16:1, 3-16:0, 4-18:1) in the mitochondrial membrane. CL synthase (1-18:0, 2-16:1, 3-16:0, 4-18:1), mitochondrial membrane (EC 2.7.8.41), encoded by CRD1.
- H2O + cardiolipin (1-18:0, 2-16:1, 3-16:0, 4-18:1) → H+ + monolysocardiolipin (2-16:1, 3-16:0, 4-18:1) + stearate in the mitochondrial membrane. CL (1-18:0, 2-16:1, 3-16:0, 4-18:1) phospholipase (1-position), mitochondrial membrane (EC 3.5.1.-), encoded by CLD1.
- H2O + cardiolipin (1-18:0, 2-16:1, 3-16:0, 4-18:1) → H+ + palmitate + monolysocardiolipin (1-18:0, 2-16:1, 4-18:1) in the mitochondrial membrane. CL (1-18:0, 2-16:1, 3-16:0, 4-18:1) phospholipase (3-position), mitochondrial membrane (EC 3.5.1.-), encoded by CLD1.
- CDP-diacylglycerol (1-18:0, 2-16:1) + phosphatidylglycerol (1-16:1, 2-18:1) → H+ + CMP + cardiolipin (1-18:0, 2-16:1, 3-16:1, 4-18:1) in the mitochondrial membrane. CL synthase (1-18:0, 2-16:1, 3-16:1, 4-18:1), mitochondrial membrane (EC 2.7.8.41), encoded by CRD1.
- diphosphate + CDP-diacylglycerol (1-18:0, 2-16:1) → CTP + H+ + phosphatidate (1-18:0, 2-16:1) in the mitochondrial membrane. CDP-diacylglycerol synthase (1-18:0, 2-16:1), mitochondrial membrane (reversible) (EC 2.7.7.41), encoded by CDS1.
- CTP + H+ + phosphatidate (1-18:1, 2-16:1) → diphosphate + CDP-diacylglycerol (1-18:1, 2-16:1) in the mitochondrial membrane. CDP-diacylglycerol synthase (1-18:1, 2-16:1), mitochondrial membrane (EC 2.7.7.41), encoded by CDS1.
- CDP-diacylglycerol (1-18:1, 2-16:1) + phosphatidylglycerol (1-16:0, 2-16:1) → H+ + CMP + cardiolipin (1-18:1, 2-16:1, 3-16:0, 4-16:1) in the mitochondrial membrane. CL synthase (1-18:1, 2-16:1, 3-16:0, 4-16:1), mitochondrial membrane (EC 2.7.8.41), encoded by CRD1.
- CDP-diacylglycerol (1-18:1, 2-16:1) + phosphatidylglycerol (1-16:1, 2-16:1) → H+ + CMP + cardiolipin (1-18:1, 2-16:1, 3-16:1, 4-16:1) in the mitochondrial membrane. CL synthase (1-18:1, 2-16:1, 3-16:1, 4-16:1), mitochondrial membrane (EC 2.7.8.41), encoded by CRD1.
- CDP-diacylglycerol (1-18:1, 2-16:1) + phosphatidylglycerol (1-18:0, 2-16:1) → H+ + CMP + cardiolipin (1-18:1, 2-16:1, 3-18:0, 4-16:1) in the mitochondrial membrane. CL synthase (1-18:1, 2-16:1, 3-18:0, 4-16:1), mitochondrial membrane (EC 2.7.8.41), encoded by CRD1.
- CDP-diacylglycerol (1-18:1, 2-16:1) + phosphatidylglycerol (1-18:1, 2-16:1) → H+ + CMP + cardiolipin (1-18:1, 2-16:1, 3-18:1, 4-16:1) in the mitochondrial membrane. CL synthase (1-18:1, 2-16:1, 3-18:1, 4-16:1), mitochondrial membrane (EC 2.7.8.41), encoded by CRD1.
- CDP-diacylglycerol (1-18:1, 2-16:1) + phosphatidylglycerol (1-16:0, 2-18:1) → H+ + CMP + cardiolipin (1-18:1, 2-16:1, 3-16:0, 4-18:1) in the mitochondrial membrane. CL synthase (1-18:1, 2-16:1, 3-16:0, 4-18:1), mitochondrial membrane (EC 2.7.8.41), encoded by CRD1.
- CDP-diacylglycerol (1-18:1, 2-16:1) + phosphatidylglycerol (1-16:1, 2-18:1) → H+ + CMP + cardiolipin (1-18:1, 2-16:1, 3-16:1, 4-18:1) in the mitochondrial membrane. CL synthase (1-18:1, 2-16:1, 3-16:1, 4-18:1), mitochondrial membrane (EC 2.7.8.41), encoded by CRD1.
- diphosphate + CDP-diacylglycerol (1-18:1, 2-16:1) → CTP + H+ + phosphatidate (1-18:1, 2-16:1) in the mitochondrial membrane. CDP-diacylglycerol synthase (1-18:1, 2-16:1), mitochondrial membrane (reversible) (EC 2.7.7.41), encoded by CDS1.
- CTP + H+ + phosphatidate (1-16:0, 2-18:1) → diphosphate + CDP-diacylglycerol (1-16:0, 2-18:1) in the mitochondrial membrane. CDP-diacylglycerol synthase (1-16:0, 2-18:1), mitochondrial membrane (EC 2.7.7.41), encoded by CDS1.
- CDP-diacylglycerol (1-16:0, 2-18:1) + phosphatidylglycerol (1-16:0, 2-16:1) → H+ + CMP + cardiolipin (1-16:0, 2-18:1, 3-16:0, 4-16:1) in the mitochondrial membrane. CL synthase (1-16:0, 2-18:1, 3-16:0, 4-16:1), mitochondrial membrane (EC 2.7.8.41), encoded by CRD1.
- H2O + cardiolipin (1-16:0, 2-18:1, 3-16:0, 4-16:1) → H+ + palmitate + monolysocardiolipin (2-18:1, 3-16:0, 4-16:1) in the mitochondrial membrane. CL (1-16:0, 2-18:1, 3-16:0, 4-16:1) phospholipase (1-position), mitochondrial membrane (EC 3.5.1.-), encoded by CLD1.
- H2O + cardiolipin (1-16:0, 2-18:1, 3-16:0, 4-16:1) → H+ + palmitate + monolysocardiolipin (1-16:0, 2-18:1, 4-16:1) in the mitochondrial membrane. CL (1-16:0, 2-18:1, 3-16:0, 4-16:1) phospholipase (3-position), mitochondrial membrane (EC 3.5.1.-), encoded by CLD1.
- CDP-diacylglycerol (1-16:0, 2-18:1) + phosphatidylglycerol (1-16:1, 2-16:1) → H+ + CMP + cardiolipin (1-16:0, 2-18:1, 3-16:1, 4-16:1) in the mitochondrial membrane. CL synthase (1-16:0, 2-18:1, 3-16:1, 4-16:1), mitochondrial membrane (EC 2.7.8.41), encoded by CRD1.
- CDP-diacylglycerol (1-16:0, 2-18:1) + phosphatidylglycerol (1-18:0, 2-16:1) → H+ + CMP + cardiolipin (1-16:0, 2-18:1, 3-18:0, 4-16:1) in the mitochondrial membrane. CL synthase (1-16:0, 2-18:1, 3-18:0, 4-16:1), mitochondrial membrane (EC 2.7.8.41), encoded by CRD1.
- H2O + cardiolipin (1-16:0, 2-18:1, 3-18:0, 4-16:1) → H+ + palmitate + monolysocardiolipin (2-18:1, 3-18:0, 4-16:1) in the mitochondrial membrane. CL (1-16:0, 2-18:1, 3-18:0, 4-16:1) phospholipase (1-position), mitochondrial membrane (EC 3.5.1.-), encoded by CLD1.
- H2O + cardiolipin (1-16:0, 2-18:1, 3-18:0, 4-16:1) → H+ + stearate + monolysocardiolipin (1-16:0, 2-18:1, 4-16:1) in the mitochondrial membrane. CL (1-16:0, 2-18:1, 3-18:0, 4-16:1) phospholipase (3-position), mitochondrial membrane (EC 3.5.1.-), encoded by CLD1.
- CDP-diacylglycerol (1-16:0, 2-18:1) + phosphatidylglycerol (1-18:1, 2-16:1) → H+ + CMP + cardiolipin (1-16:0, 2-18:1, 3-18:1, 4-16:1) in the mitochondrial membrane. CL synthase (1-16:0, 2-18:1, 3-18:1, 4-16:1), mitochondrial membrane (EC 2.7.8.41), encoded by CRD1.
- CDP-diacylglycerol (1-16:0, 2-18:1) + phosphatidylglycerol (1-16:0, 2-18:1) → H+ + CMP + cardiolipin (1-16:0, 2-18:1, 3-16:0, 4-18:1) in the mitochondrial membrane. CL synthase (1-16:0, 2-18:1, 3-16:0, 4-18:1), mitochondrial membrane (EC 2.7.8.41), encoded by CRD1.
- H2O + cardiolipin (1-16:0, 2-18:1, 3-16:0, 4-18:1) → H+ + palmitate + monolysocardiolipin (2-18:1, 3-16:0, 4-18:1) in the mitochondrial membrane. CL (1-16:0, 2-18:1, 3-16:0, 4-18:1) phospholipase (1-position), mitochondrial membrane (EC 3.5.1.-), encoded by CLD1.
- H2O + cardiolipin (1-16:0, 2-18:1, 3-16:0, 4-18:1) → H+ + palmitate + monolysocardiolipin (1-16:0, 2-18:1, 4-18:1) in the mitochondrial membrane. CL (1-16:0, 2-18:1, 3-16:0, 4-18:1) phospholipase (3-position), mitochondrial membrane (EC 3.5.1.-), encoded by CLD1.
- CDP-diacylglycerol (1-16:0, 2-18:1) + phosphatidylglycerol (1-16:1, 2-18:1) → H+ + CMP + cardiolipin (1-16:0, 2-18:1, 3-16:1, 4-18:1) in the mitochondrial membrane. CL synthase (1-16:0, 2-18:1, 3-16:1, 4-18:1), mitochondrial membrane (EC 2.7.8.41), encoded by CRD1.
- diphosphate + CDP-diacylglycerol (1-16:0, 2-18:1) → CTP + H+ + phosphatidate (1-16:0, 2-18:1) in the mitochondrial membrane. CDP-diacylglycerol synthase (1-16:0, 2-18:1), mitochondrial membrane (reversible) (EC 2.7.7.41), encoded by CDS1.
- CTP + H+ + phosphatidate (1-16:1, 2-18:1) → diphosphate + CDP-diacylglycerol (1-16:1, 2-18:1) in the mitochondrial membrane. CDP-diacylglycerol synthase (1-16:1, 2-18:1), mitochondrial membrane (EC 2.7.7.41), encoded by CDS1.
- CDP-diacylglycerol (1-16:1, 2-18:1) + phosphatidylglycerol (1-16:0, 2-16:1) → H+ + CMP + cardiolipin (1-16:1, 2-18:1, 3-16:0, 4-16:1) in the mitochondrial membrane. CL synthase (1-16:1, 2-18:1, 3-16:0, 4-16:1), mitochondrial membrane (EC 2.7.8.41), encoded by CRD1.
- CDP-diacylglycerol (1-16:1, 2-18:1) + phosphatidylglycerol (1-16:1, 2-16:1) → H+ + CMP + cardiolipin (1-16:1, 2-18:1, 3-16:1, 4-16:1) in the mitochondrial membrane. CL synthase (1-16:1, 2-18:1, 3-16:1, 4-16:1), mitochondrial membrane (EC 2.7.8.41), encoded by CRD1.
- CDP-diacylglycerol (1-16:1, 2-18:1) + phosphatidylglycerol (1-18:0, 2-16:1) → H+ + CMP + cardiolipin (1-16:1, 2-18:1, 3-18:0, 4-16:1) in the mitochondrial membrane. CL synthase (1-16:1, 2-18:1, 3-18:0, 4-16:1), mitochondrial membrane (EC 2.7.8.41), encoded by CRD1.
- CDP-diacylglycerol (1-16:1, 2-18:1) + phosphatidylglycerol (1-18:1, 2-16:1) → H+ + CMP + cardiolipin (1-16:1, 2-18:1, 3-18:1, 4-16:1) in the mitochondrial membrane. CL synthase (1-16:1, 2-18:1, 3-18:1, 4-16:1), mitochondrial membrane (EC 2.7.8.41), encoded by CRD1.
- CDP-diacylglycerol (1-16:1, 2-18:1) + phosphatidylglycerol (1-16:0, 2-18:1) → H+ + CMP + cardiolipin (1-16:1, 2-18:1, 3-16:0, 4-18:1) in the mitochondrial membrane. CL synthase (1-16:1, 2-18:1, 3-16:0, 4-18:1), mitochondrial membrane (EC 2.7.8.41), encoded by CRD1.
- CDP-diacylglycerol (1-16:1, 2-18:1) + phosphatidylglycerol (1-16:1, 2-18:1) → H+ + CMP + cardiolipin (1-16:1, 2-18:1, 3-16:1, 4-18:1) in the mitochondrial membrane. CL synthase (1-16:1, 2-18:1, 3-16:1, 4-18:1), mitochondrial membrane (EC 2.7.8.41), encoded by CRD1.
- diphosphate + CDP-diacylglycerol (1-16:1, 2-18:1) → CTP + H+ + phosphatidate (1-16:1, 2-18:1) in the mitochondrial membrane. CDP-diacylglycerol synthase (1-16:1, 2-18:1), mitochondrial membrane (reversible) (EC 2.7.7.41), encoded by CDS1.
- CDP-diacylglycerol (1-16:1, 2-18:1) [mitochondrial membrane] + glycerol 3-phosphate [mitochondrial membrane] + 0.00011871 prot_G8C1H5 [cytoplasm] → H+ [mitochondrial membrane] + CMP [mitochondrial membrane] + 3-(3-sn-phosphatidyl)-sn-glycerol 1-phosphate (1-16:1, 2-18:1) [mitochondrial membrane]. phosphatidylglycerolphosphate synthase (1-16:1, 2-18:1), mitochondrial membrane (No1), encoded by PGS1.
- 3-(3-sn-phosphatidyl)-sn-glycerol 1-phosphate (1-16:1, 2-18:1) + H2O → phosphate + phosphatidylglycerol (1-16:1, 2-18:1) in the mitochondrial membrane. PGP phosphatase (1-16:1, 2-18:1), mitochondrial membrane (EC 3.1.3.27), encoded by GEP4.
- H2O + phosphatidylglycerol (1-16:1, 2-18:1) → H+ + glycerol 3-phosphate + diglyceride (1-16:1, 2-18:1) in the mitochondrial membrane. PG phospholipase C (1-16:1, 2-18:1), mitochondrial membrane (EC 3.1.4.-), encoded by PGC1.
- CDP-diacylglycerol (1-16:0, 2-16:1) [mitochondrial membrane] + glycerol 3-phosphate [mitochondrial membrane] + 0.00011871 prot_G8C1H5 [cytoplasm] → H+ [mitochondrial membrane] + CMP [mitochondrial membrane] + 3-(3-sn-phosphatidyl)-sn-glycerol 1-phosphate (1-16:0, 2-16:1) [mitochondrial membrane]. phosphatidylglycerolphosphate synthase (1-16:0, 2-16:1), mitochondrial membrane (No1), encoded by PGS1.
- 3-(3-sn-phosphatidyl)-sn-glycerol 1-phosphate (1-16:0, 2-16:1) + H2O → phosphatidylglycerol (1-16:0, 2-16:1) + phosphate in the mitochondrial membrane. PGP phosphatase (1-16:0, 2-16:1), mitochondrial membrane (EC 3.1.3.27), encoded by GEP4.
- H2O + phosphatidylglycerol (1-16:0, 2-16:1) → H+ + glycerol 3-phosphate + diglyceride (1-16:0, 2-16:1) in the mitochondrial membrane. PG phospholipase C (1-16:0, 2-16:1), mitochondrial membrane (EC 3.1.4.-), encoded by PGC1.
- CDP-diacylglycerol (1-16:1, 2-16:1) [mitochondrial membrane] + glycerol 3-phosphate [mitochondrial membrane] + 0.00011871 prot_G8C1H5 [cytoplasm] → H+ [mitochondrial membrane] + CMP [mitochondrial membrane] + 3-(3-sn-phosphatidyl)-sn-glycerol 1-phosphate (1-16:1, 2-16:1) [mitochondrial membrane]. phosphatidylglycerolphosphate synthase (1-16:1, 2-16:1), mitochondrial membrane (No1), encoded by PGS1.
- 3-(3-sn-phosphatidyl)-sn-glycerol 1-phosphate (1-16:1, 2-16:1) + H2O → phosphate + phosphatidylglycerol (1-16:1, 2-16:1) in the mitochondrial membrane. PGP phosphatase (1-16:1, 2-16:1), mitochondrial membrane (EC 3.1.3.27), encoded by GEP4.
- H2O + phosphatidylglycerol (1-16:1, 2-16:1) → H+ + glycerol 3-phosphate + diglyceride (1-16:1, 2-16:1) in the mitochondrial membrane. PG phospholipase C (1-16:1, 2-16:1), mitochondrial membrane (EC 3.1.4.-), encoded by PGC1.
- CDP-diacylglycerol (1-18:0, 2-16:1) [mitochondrial membrane] + glycerol 3-phosphate [mitochondrial membrane] + 0.00011871 prot_G8C1H5 [cytoplasm] → H+ [mitochondrial membrane] + CMP [mitochondrial membrane] + 3-(3-sn-phosphatidyl)-sn-glycerol 1-phosphate (1-18:0, 2-16:1) [mitochondrial membrane]. phosphatidylglycerolphosphate synthase (1-18:0, 2-16:1), mitochondrial membrane (No1), encoded by PGS1.
- 3-(3-sn-phosphatidyl)-sn-glycerol 1-phosphate (1-18:0, 2-16:1) + H2O → phosphate + phosphatidylglycerol (1-18:0, 2-16:1) in the mitochondrial membrane. PGP phosphatase (1-18:0, 2-16:1), mitochondrial membrane (EC 3.1.3.27), encoded by GEP4.
- H2O + phosphatidylglycerol (1-18:0, 2-16:1) → H+ + glycerol 3-phosphate + diglyceride (1-18:0, 2-16:1) in the mitochondrial membrane. PG phospholipase C (1-18:0, 2-16:1), mitochondrial membrane (EC 3.1.4.-), encoded by PGC1.
- CDP-diacylglycerol (1-18:1, 2-16:1) [mitochondrial membrane] + glycerol 3-phosphate [mitochondrial membrane] + 0.00011871 prot_G8C1H5 [cytoplasm] → H+ [mitochondrial membrane] + CMP [mitochondrial membrane] + 3-(3-sn-phosphatidyl)-sn-glycerol 1-phosphate (1-18:1, 2-16:1) [mitochondrial membrane]. phosphatidylglycerolphosphate synthase (1-18:1, 2-16:1), mitochondrial membrane (No1), encoded by PGS1.
- 3-(3-sn-phosphatidyl)-sn-glycerol 1-phosphate (1-18:1, 2-16:1) + H2O → phosphate + phosphatidylglycerol (1-18:1, 2-16:1) in the mitochondrial membrane. PGP phosphatase (1-18:1, 2-16:1), mitochondrial membrane (EC 3.1.3.27), encoded by GEP4.
- H2O + phosphatidylglycerol (1-18:1, 2-16:1) → H+ + glycerol 3-phosphate + diglyceride (1-18:1, 2-16:1) in the mitochondrial membrane. PG phospholipase C (1-18:1, 2-16:1), mitochondrial membrane (EC 3.1.4.-), encoded by PGC1.
- CDP-diacylglycerol (1-16:0, 2-18:1) [mitochondrial membrane] + glycerol 3-phosphate [mitochondrial membrane] + 0.00011871 prot_G8C1H5 [cytoplasm] → H+ [mitochondrial membrane] + CMP [mitochondrial membrane] + 3-(3-sn-phosphatidyl)-sn-glycerol 1-phosphate (1-16:0, 2-18:1) [mitochondrial membrane]. phosphatidylglycerolphosphate synthase (1-16:0, 2-18:1), mitochondrial membrane (No1), encoded by PGS1.
- 3-(3-sn-phosphatidyl)-sn-glycerol 1-phosphate (1-16:0, 2-18:1) + H2O → phosphate + phosphatidylglycerol (1-16:0, 2-18:1) in the mitochondrial membrane. PGP phosphatase (1-16:0, 2-18:1), mitochondrial membrane (EC 3.1.3.27), encoded by GEP4.
- H2O + phosphatidylglycerol (1-16:0, 2-18:1) → H+ + glycerol 3-phosphate + diglyceride (1-16:0, 2-18:1) in the mitochondrial membrane. PG phospholipase C (1-16:0, 2-18:1), mitochondrial membrane (EC 3.1.4.-), encoded by PGC1.
- FAD [mitochondrion] + glycerol 3-phosphate [mitochondrion] + 7.6628e-05 prot_G8BT84 [cytoplasm] → dihydroxyacetone phosphate [mitochondrion] + FADH2 [mitochondrion]. glycerol-3-phosphate dehydrogenase (fad) (No1), encoded by GUT2.
- dihydroxyacetone phosphate [mitochondrion] + H+ [mitochondrion] + NADH [mitochondrion] + 7.1225e-07 prot_G8BWY6 [cytoplasm] → glycerol 3-phosphate [mitochondrion] + NAD [mitochondrion]. glycerol-3-phosphate dehydrogenase (NAD) (No1), encoded by GPD2.